One subsystem of EMBL GEMs Fulvivirga imtechensis AK7, a genome-scale metabolic model of Fulvivirga imtechensis AK7: 9 reactions and 11 genes.
The model file names no subsystems; reactions are grouped by the subsystem or pathway that their identifiers have in BiGG, VMH, KEGG or MetaCyc, so a group may be only a fragment of its pathway.

1. D-serine dehydrogenase
   Nicotinamide adenine dinucleotide phosphate + D-Serine ⇌ 2-Aminomalonate semialdehyde + H+ + Nicotinamide adenine dinucleotide phosphate - reduced  (cytosol)
   Genes: WP_009581150.1

2. L-serine dehydrogenase, EC 1.1.1.276
   Nicotinamide adenine dinucleotide phosphate + L-Serine ⇌ 2-Aminomalonate semialdehyde + H+ + Nicotinamide adenine dinucleotide phosphate - reduced  (cytosol)
   Genes: WP_009577605.1 or WP_009581150.1

3. Glycerate kinase, EC 2.7.1.31
   ATP + (R)-Glycerate → D-Glycerate 2-phosphate + ADP + H+  (cytosol)

4. Phosphoglycerate dehydrogenase, EC 1.1.1.95
   3-Phospho-D-glycerate + Nicotinamide adenine dinucleotide → 3-Phosphohydroxypyruvate + H+ + Nicotinamide adenine dinucleotide - reduced  (cytosol)
   Genes: WP_009577523.1 or WP_009583540.1

5. Phosphoserine transaminase, EC 2.6.1.52
   3-Phosphohydroxypyruvate + L-Glutamate → 2-Oxoglutarate + O-Phospho-L-serine  (cytosol)
   Genes: WP_009579961.1

6. Phosphoserine phosphatase (L-serine), EC 3.1.3.3
   H2O + O-Phospho-L-serine → Phosphate + L-Serine  (cytosol)
   Genes: WP_009577927.1

7. Glycine hydroxymethyltransferase, reversible, EC 2.1.2.1
   L-Serine + 5,6,7,8-Tetrahydrofolate ⇌ Glycine + H2O + 5,10-Methylenetetrahydrofolate  (cytosol)
   Genes: WP_040496594.1

8. Glycine C-acetyltransferase, EC 2.3.1.37
   Acetyl-CoA + Glycine ⇌ L-2-Amino-3-oxobutanoate + Coenzyme A  (cytosol)
   Genes: WP_009579673.1 or WP_009581919.1

9. L-serine deaminase, EC 4.3.1.19
   L-Serine → Ammonium + Pyruvate  (cytosol)
   Genes: WP_009578067.1 and WP_009580591.1

Genes: WP_009581150.1, WP_040496594.1, WP_009579673.1, WP_009581919.1, WP_009577605.1, WP_009577523.1, WP_009583540.1, WP_009579961.1, WP_009577927.1, WP_009578067.1, WP_009580591.1

Subsystem: Glycine and Serine Metabolism